One subsystem of EMBL GEMs Nitrosomonas europaea ATCC 19718, a genome-scale metabolic model of Nitrosomonas europaea ATCC 19718: 3 reactions and 2 genes.
The model file names no subsystems; reactions are grouped by the subsystem or pathway that their identifiers have in BiGG, VMH, KEGG or MetaCyc, so a group may be only a fragment of its pathway.

1. Aldehyde dehydrogenase  formaldehyde  NAD, EC 1.2.1.46
   Formaldehyde + H2O + NAD+ => Formate + 2 H+ + NADH  (cytosol)
   Genes: ACW2AQ_RS04195 [WP_011111431_1]

2. MYCTR
   NADP+ + 2 Mycothiol (reduced) <=> H+ + NADPH + Mycothiol (oxidized - dimer)  (cytosol)
   Genes: ACW2AQ_RS03935 [WP_011111386_1]

3. MYCTR2
   Oxidized glutathione + 2 Mycothiol (reduced) <=> 2 Reduced glutathione + Mycothiol (oxidized - dimer)  (cytosol)
   Genes: ACW2AQ_RS03935 [WP_011111386_1]

Subsystem: Redox Metabolism